Chloroalkane and chloroalkene degradation - Pseudomonas salmasensis
KEGG pathway psam00625
Organism: Pseudomonas salmasensis (Prokaryotes > Bacteria > other Gammaproteobacteria > Pseudomonas)
Derived from the reference map by orthology, which does not show that the pathway is active here.
Only part of this genome's gene assignments is listed here.
Class: Metabolism > Xenobiotics biodegradation and metabolism

Reactions
  Formaldehyde => Formate. Formaldehyde + NAD+ + H2O <=> Formate + NADH + H+ (R00604, EC 1.2.1.46). Catalysed by glutathione-independent formaldehyde dehydrogenase: fdhA (HU731_013345).
  1,2-Dichloroethane => 2-Chloroethanol. 1,2-Dichloroethane + H2O <=> 2-Chloroethanol + Hydrochloric acid (R05284, EC 3.8.1.5). Catalysed by haloalkane dehalogenase: HU731_002825.
  Chloroacetic acid => Glycolate. Chloroacetic acid + H2O <=> Glycolate + Hydrochloric acid (R05287, EC 3.8.1.2). Catalysed by 2-haloacid dehalogenase: HU731_024070.
  trans-1,3-Dichloropropene => trans-3-Chloro-2-propene-1-ol. trans-1,3-Dichloropropene + H2O <=> trans-3-Chloro-2-propene-1-ol + Hydrochloric acid (R05367, EC 3.8.1.5). Catalysed by haloalkane dehalogenase: HU731_002825.
  trans-3-Chloro-2-propene-1-ol => trans-3-Chloroallyl aldehyde. trans-3-Chloro-2-propene-1-ol + NAD+ <=> trans-3-Chloroallyl aldehyde + NADH + H+ (R05233, EC 1.1.1.1). Catalysed by S-(hydroxymethyl)glutathione dehydrogenase / alcohol dehydrogenase: HU731_022440; alcohol dehydrogenase: yiaY (HU731_023005).
  cis-1,3-Dichloropropene => cis-3-Chloro-2-propene-1-ol. cis-1,3-Dichloropropene + H2O <=> cis-3-Chloro-2-propene-1-ol + Hydrochloric acid (R05368, EC 3.8.1.5). Catalysed by haloalkane dehalogenase: HU731_002825.
  cis-3-Chloro-2-propene-1-ol => cis-3-Chloroallyl aldehyde. cis-3-Chloro-2-propene-1-ol + NAD+ <=> cis-3-Chloroallyl aldehyde + NADH + H+ (R05234, EC 1.1.1.1). Catalysed by S-(hydroxymethyl)glutathione dehydrogenase / alcohol dehydrogenase: HU731_022440; alcohol dehydrogenase: yiaY.
